Pathway: Pantothenate and CoA biosynthesis - Staphylococcus agnetis
KEGG pathway sagq00770
Organism: Staphylococcus agnetis (Prokaryotes > Bacteria > Bacilli > Staphylococcus)
Derived from the reference map by orthology, which does not show that the pathway is active here.
Class: Metabolism > Metabolism of cofactors and vitamins

Pantothenate biosynthesis, valine/L-aspartate => pantothenate (module M00119, complete in this genome):
Step 1: L-Valine <=> 3-Methyl-2-oxobutanoic acid. L-Valine + 2-Oxoglutarate <=> 3-Methyl-2-oxobutanoic acid + L-Glutamate (R01214, EC 2.6.1.42). Catalysed by branched-chain amino acid aminotransferase: EP23_11280.
Step 2: 3-Methyl-2-oxobutanoic acid => 2-Dehydropantoate. 5,10-Methylenetetrahydrofolate + 3-Methyl-2-oxobutanoic acid + H2O <=> Tetrahydrofolate + 2-Dehydropantoate (R01226, EC 2.1.2.11). Catalysed by 3-methyl-2-oxobutanoate hydroxymethyltransferase: panB (EP23_10590).
Step 3: 2-Dehydropantoate <=> (R)-Pantoate. (R)-Pantoate + NADP+ <=> 2-Dehydropantoate + NADPH + H+ (R02472, EC 1.1.1.169). Catalysed by 2-dehydropantoate 2-reductase: EP23_08655, EP23_10585.
Step 4: New starting compound: L-Aspartate => beta-Alanine. L-Aspartate <=> beta-Alanine + CO2 (R00489, EC 4.1.1.11). Catalysed by aspartate 1-decarboxylase: EP23_10600.
Step 5: (R)-Pantoate + beta-Alanine => Pantothenate. ATP + (R)-Pantoate + beta-Alanine <=> AMP + Diphosphate + Pantothenate (R02473, EC 6.3.2.1). Catalysed by pantoate--beta-alanine ligase: EP23_10595.

Coenzyme A biosynthesis, pantothenate => CoA (module M00120, complete in this genome):
Step 1: Pantothenate => D-4'-Phosphopantothenate. ATP + Pantothenate <=> ADP + D-4'-Phosphopantothenate (R03018, EC 2.7.1.33). Catalysed by type II pantothenate kinase: coaW (EP23_06450).
Step 2: D-4'-Phosphopantothenate => (R)-4'-Phosphopantothenoyl-L-cysteine. CTP + D-4'-Phosphopantothenate + L-Cysteine <=> CMP + Diphosphate + (R)-4'-Phosphopantothenoyl-L-cysteine (R04231, EC 6.3.2.5). Catalysed by phosphopantothenoylcysteine decarboxylase / phosphopantothenate---cysteine ligase: coaBC (EP23_02055).
Step 3: (R)-4'-Phosphopantothenoyl-L-cysteine => Pantetheine 4'-phosphate. (R)-4'-Phosphopantothenoyl-L-cysteine <=> Pantetheine 4'-phosphate + CO2 (R03269, EC 4.1.1.36). Catalysed by phosphopantothenoylcysteine decarboxylase / phosphopantothenate---cysteine ligase: coaBC.
Step 4: Pantetheine 4'-phosphate <=> Dephospho-CoA. ATP + Pantetheine 4'-phosphate <=> Diphosphate + Dephospho-CoA (R03035, EC 2.7.7.3). Catalysed by pantetheine-phosphate adenylyltransferase: coaD (EP23_01730).
Step 5: Dephospho-CoA => CoA. ATP + Dephospho-CoA <=> ADP + CoA (R00130, EC 2.7.1.24). Catalysed by dephospho-CoA kinase: EP23_04225.

Further reactions:
3-Aminopropanal => beta-Alanine. 3-Aminopropanal + NAD+ + H2O <=> beta-Alanine + NADH + H+ (R00904, EC 1.2.1.3). Catalysed by aldehyde dehydrogenase (NAD+): EP23_06400, EP23_07730.
CoA + Apo-[acyl-carrier protein] => Acyl-carrier protein + Adenosine 3',5'-bisphosphate. CoA + Apo-[acyl-carrier protein] <=> Adenosine 3',5'-bisphosphate + Acyl-carrier protein (R01625, EC 2.7.8.7). Catalysed by holo-[acyl-carrier protein] synthase: EP23_06170.
Pyruvate => (S)-2-Acetolactate. (S)-2-Acetolactate + CO2 <=> 2 Pyruvate (R00226, EC 2.2.1.6). Catalysed by acetolactate synthase I/II/III large subunit: ilvB (EP23_06060); acetolactate synthase I/III small subunit: ilvN (EP23_06065).
(S)-2-Acetolactate => (R)-2,3-Dihydroxy-3-methylbutanoate. (R)-2,3-Dihydroxy-3-methylbutanoate + NADP+ <=> (S)-2-Acetolactate + NADPH + H+ (R04439, EC 1.1.1.86). Catalysed by ketol-acid reductoisomerase: ilvC (EP23_06070).
(R)-2,3-Dihydroxy-3-methylbutanoate => 3-Methyl-2-oxobutanoic acid. (R)-2,3-Dihydroxy-3-methylbutanoate <=> 3-Methyl-2-oxobutanoic acid + H2O (R04441, EC 4.2.1.9). Catalysed by dihydroxy-acid dehydratase: ilvD (EP23_06055).
Pantetheine => Pantetheine 4'-phosphate. ATP + Pantetheine <=> ADP + Pantetheine 4'-phosphate (R02971, EC 2.7.1.33). Catalysed by type II pantothenate kinase: coaW.
N-((R)-Pantothenoyl)-L-cysteine => (R)-4'-Phosphopantothenoyl-L-cysteine. ATP + N-((R)-Pantothenoyl)-L-cysteine <=> ADP + (R)-4'-Phosphopantothenoyl-L-cysteine (R04391, EC 2.7.1.33). Catalysed by type II pantothenate kinase: coaW.

Modules complete in this genome:
Valine/isoleucine biosynthesis, pyruvate => valine / 2-oxobutanoate => isoleucine (M00019)
Pantothenate biosynthesis, valine/L-aspartate => pantothenate (M00119)
Coenzyme A biosynthesis, pantothenate => CoA (M00120)
